Protein biosynthesis > translation initiation > mRNA loading > mRNA unwinding factor (eIF4A)
Oryza sativa Japonica Group, MapMan bin assignment (MapMan store resource 541)

Identifier: 17.3.2.1
Parent bin: Protein biosynthesis > translation initiation > mRNA loading

Genes assigned to this bin (2):
- LOC4328286 (eukaryotic initiation factor 4A-3-like)
- LOC4341966 (eukaryotic initiation factor 4A-1-like)
